AMP biosynthesis via de novo pathway in Streptosporangium sandarakinum

Class: Purine metabolism. Proteins placed by automatic annotation (unreviewed entries).

Sub-pathway: AMP from IMP
Step 1 of 2: adenylosuccinate synthase (EC 6.3.4.4). Genes: purA (HDA43_002913, A0A852V0F5)
  IMP + L-aspartate + GTP = N(6)-(1,2-dicarboxyethyl)-AMP + GDP + phosphate + 2 H(+) [RHEA:15753]
Step 2 of 2: adenylosuccinate lyase (EC 4.3.2.2). Genes: HDA43_003918 (A0A852UVJ1)
  N(6)-(1,2-dicarboxyethyl)-AMP = fumarate + AMP [RHEA:16853]
  (2S)-2-[5-amino-1-(5-phospho-beta-D-ribosyl)imidazole-4-carboxamido]succinate = 5-amino-1-(5-phospho-beta-D-ribosyl)imidazole-4-carboxamide + fumarate [RHEA:23920]
